Penicillium chrysogenum (RamanLab/Metabolic-Modelling-of-the-ISS-Microbiome): Fatty Acid Degradation
Organism: Penicillium chrysogenum
10 reactions and 12 genes.
The model file names no subsystems; reactions are grouped by the subsystem or pathway that their identifiers have in BiGG, VMH, KEGG or MetaCyc, so a group may be only a fragment of its pathway.

reaction | equation | compartment | EC | gene rule | PMID
rxn02720_m0: acyl-CoA dehydrogenase | Lauroyl-CoA + FAD -> (2E)-Dodecenoyl-CoA + FADH2 | m0 | 1.3.99.13, 1.3.3.6, 1.3.99.-, 1.3.99.3 | EN45_000120 and EN45_092390 and EN45_080600 and EN45_005520 and EN45_047850 | -
rxn00946_m0: acyl-CoA dehydrogenase | Palmitoyl-CoA + FAD -> (2E)-Hexadecenoyl-CoA + FADH2 | m0 | 1.3.99.13, 1.3.99.-, 1.3.3.6, 1.3.99.3, 1.3.8.9 | EN45_000120 and EN45_092390 and EN45_080600 and EN45_005520 and EN45_047850 | -
rxn03251_m0: acyl-CoA dehydrogenase | Hexanoyl-CoA + FAD -> (2E)-Hexenoyl-CoA + FADH2 | m0 | 1.3.99.13, 1.3.8.1, 1.3.99.-, 1.3.3.6, 1.3.99.3 | EN45_000120 and EN45_092390 and EN45_080600 and EN45_005520 and EN45_047850 | -
rxn12277_x0: 3-hydroxyacyl-CoA dehydrogenase | 3-Hydroxystearoyl-CoA + NAD -> 3-Oxostearoyl-CoA + NADH | compartment x0 | - | EN45_104470 | -
rxn02803_m0: acyl-CoA dehydrogenase | Myristoyl-CoA + FAD -> (2E)-Tetradecenoyl-CoA + FADH2 | m0 | 1.3.99.13, 1.3.3.6, 1.3.99.-, 1.3.99.3 | EN45_000120 and EN45_092390 and EN45_080600 and EN45_005520 and EN45_047850 | -
rxn00178_m0: Acetyl-CoA:acetyl-CoA C-acetyltransferase | Acetoacetyl-CoA + CoA -> 2 Acetyl-CoA | m0 | 2.3.1.9 | EN45_015480 | -
rxn12277_m0: 3-hydroxyacyl-CoA dehydrogenase | 3-Hydroxystearoyl-CoA + NAD -> 3-Oxostearoyl-CoA + NADH | m0 | - | EN45_063890 and EN45_063900 and EN45_068730 and EN45_030740 | -
rxn00178_c0: Acetyl-CoA:acetyl-CoA C-acetyltransferase | Acetoacetyl-CoA + CoA <-> 2 Acetyl-CoA | cytosol | 2.3.1.9 | EN45_104300 | -
rxn03253_m0: acyl-CoA dehydrogenase | Decanoyl-CoA + FAD -> (2E)-Decenoyl-CoA + FADH2 | m0 | 1.3.99.13, 1.3.3.6, 1.3.99.-, 1.3.99.3 | EN45_000120 and EN45_092390 and EN45_080600 and EN45_005520 and EN45_047850 | -
rxn02679_m0: acyl-CoA dehydrogenase | Octanoyl-CoA + FAD -> (2E)-Octenoyl-CoA + FADH2 | m0 | 1.3.99.13, 1.3.3.6, 1.3.99.-, 1.3.99.3 | EN45_000120 and EN45_092390 and EN45_080600 and EN45_005520 and EN45_047850 | -